# Protein modification > phosphorylation > TKL protein kinase superfamily > G-Lectin protein kinase families

Organism: Beta vulgaris subsp. vulgaris
Source: MapMan bin assignment (MapMan store resource 534)

Protein modification > phosphorylation > TKL protein kinase superfamily > G-Lectin protein kinase families > protein kinase (SD-2) (14):
- bv1_000640_czwr
- bv2_030270_owse
- bv2_030280_earp
- bv3_052920_hcwy
- bv3_058390_kpaa
- bv3_061340_xzag
- bv4_071120_ozrj
- bv6_139100_pnin
- bv8_182480_ogre
- bv8_195130_rykk
- bv8_195140_rerm
- bv8_201460_tomm
- bv9_204830_nkee
- bv9_206780_haeh

Identifier: 18.4.1.24
Parent bin: Protein modification > phosphorylation > TKL protein kinase superfamily
Child terms with annotated genes: Protein modification > phosphorylation > TKL protein kinase superfamily > G-Lectin protein kinase families > protein kinase (SD-2) (14)
